# Citrate cycle (TCA cycle) - Pseudodesulfovibrio methanolicus
KEGG pathway pmen00020
Organism: Pseudodesulfovibrio methanolicus (Prokaryotes > Bacteria > Thermodesulfobacteriota > Pseudodesulfovibrio)
The steps and any description are KEGG's general ones. This genome's genes are matched to them by orthology.
Only part of this genome's gene assignments is listed here.
Class: Metabolism > Carbohydrate metabolism

Citrate cycle, first carbon oxidation, oxaloacetate => 2-oxoglutarate (module M00010, complete in this genome):
Step 1: Oxaloacetate + Acetyl-CoA <=> Citrate. Citrate + CoA <=> Acetyl-CoA + H2O + Oxaloacetate (R00351, EC 2.3.3.1). Catalysed by citrate synthase: V8V93_15920.
Step 2: Citrate <=> Isocitrate. Reaction R01325 then R01900 or R01324.
Step 3: Isocitrate => 2-Oxoglutarate. Isocitrate + NADP+ <=> Oxalosuccinate + NADPH + H+ (R01899, EC 1.1.1.42). Catalysed by isocitrate dehydrogenase: icd (V8V93_08255). Then: Oxalosuccinate <=> 2-Oxoglutarate + CO2 (R00268, EC 1.1.1.42). Catalysed by isocitrate dehydrogenase: icd. Alternatively: Isocitrate + NADP+ <=> 2-Oxoglutarate + CO2 + NADPH + H+ (R00267, EC 1.1.1.42). Catalysed by isocitrate dehydrogenase: icd.

Further reactions:
- Succinyl-CoA <=> Succinate. ATP + Succinate + CoA <=> ADP + Orthophosphate + Succinyl-CoA (R00405, EC 6.2.1.5). Catalysed by succinyl-CoA synthetase alpha subunit: sucD (V8V93_11405).
- Succinate <=> Fumarate. Quinone + Succinate <=> Hydroquinone + Fumarate (R02164, EC 1.3.5.1). Catalysed by succinate dehydrogenase flavoprotein subunit: V8V93_05995.
- Fumarate <=> (S)-Malate. (S)-Malate <=> Fumarate + H2O (R01082, EC 4.2.1.2). Catalysed by fumarate hydratase subunit alpha: V8V93_14005; fumarate hydratase subunit beta: V8V93_14000.
- Pyruvate <=> Acetyl-CoA. 2 Reduced ferredoxin + Acetyl-CoA + CO2 + 2 H+ <=> 2 Oxidized ferredoxin + Pyruvate + CoA (R01196, EC 1.2.7.1). Catalysed by pyruvate ferredoxin oxidoreductase delta subunit: V8V93_07195; 2-oxoisovalerate/pyruvate ferredoxin oxidoreductase gamma subunit: V8V93_07190; pyruvate-ferredoxin/flavodoxin oxidoreductase: nifJ (V8V93_05920), nifJ (V8V93_13025), nifJ (V8V93_15075).

Modules complete in this genome:
- Citrate cycle, first carbon oxidation, oxaloacetate => 2-oxoglutarate (M00010)
- Pyruvate oxidation, pyruvate => acetyl-CoA (M00307)
